Lipid metabolism > phytosterol biosynthesis > plant sterol pathway > delta7-sterol C-5 desaturase
Micromonas commoda, MapMan bin assignment (PLAZA 5.0)

Identifier: 5.5.1.5
Parent bin: Lipid metabolism > phytosterol biosynthesis > plant sterol pathway

Genes assigned to this bin (1):
- MCO01G252
